Pentose phosphate pathway in Sulfuriferula multivorans

Class: Carbohydrate degradation. Proteins placed by automatic annotation (unreviewed entries).

Sub-pathway: D-ribose 5-phosphate from D-ribulose 5-phosphate (non-oxidative stage)
Step 1 of 1: ribose-5-phosphate isomerase (EC 5.3.1.6). Genes: rpiA (SFMTTN_3122, A0A401JH38)
  aldehydo-D-ribose 5-phosphate = D-ribulose 5-phosphate [RHEA:14657]

Sub-pathway: D-glyceraldehyde 3-phosphate and beta-D-fructose 6-phosphate from D-ribose 5-phosphate and D-xylulose 5-phosphate (non-oxidative stage)
Step 2 of 3: transaldolase (EC 2.2.1.2). Genes: tal (SFMTTN_0348, A0A401JA86)
  D-sedoheptulose 7-phosphate + D-glyceraldehyde 3-phosphate = D-erythrose 4-phosphate + beta-D-fructose 6-phosphate [RHEA:17053]

Sub-pathway: D-ribulose 5-phosphate from D-glucose 6-phosphate (oxidative stage)
Step 1 of 3: glucose-6-phosphate dehydrogenase (NADP(+)) (EC 1.1.1.49); glucose-6-phosphate dehydrogenase [NAD(P)(+)] (EC 1.1.1.363). Genes: zwf (SFMTTN_1424, A0A401JDE9), zwf (SFMTTN_2320, A0A401JFV6)
  D-glucose 6-phosphate + NADP(+) = 6-phospho-D-glucono-1,5-lactone + NADPH + H(+) [RHEA:15841]
Step 2 of 3: 6-phosphogluconolactonase (EC 3.1.1.31). Genes: pgl (SFMTTN_0320, A0A401JA69)
  6-phospho-D-glucono-1,5-lactone + H2O = 6-phospho-D-gluconate + H(+) [RHEA:12556]

Not placed at a step:
Other members. Genes: SFMTTN_1425 (A0A401JD66), SFMTTN_2321 (A0A401JFV0)
